Mureine biosynthesis in Herbaspirillum seropedicae SmR1

Genome GCF_000143225.1 (Betaproteobacteria); 11 of 11 orthologous groups present.

- MurA, UDP-N-acetylglucosamine enolpyruvyl transferase (COG0766; EC 2.5.1.7): HSERO_RS20355 (WP_013236000.1, 416 aa), HSERO_RS22500 (WP_013236421.1, 433 aa)
  phosphoenolpyruvate + UDP-N-acetyl-alpha-D-glucosamine = UDP-N-acetyl-3-O-(1-carboxyvinyl)-alpha-D-glucosamine + phosphate
- MurB, UDP-N-acetylmuramate dehydrogenase (COG0812; 1.3.1.98): HSERO_RS07170 (WP_013233445.1, 343 aa)
  UDP-N-acetyl-alpha-D-muramate + NADP(+) = UDP-N-acetyl-3-O-(1-carboxyvinyl)-alpha-D-glucosamine + NADPH + H(+)
- MurC, UDP-N-acetylmuramate-alanine ligase (COG0773; EC 6.3.2.8): HSERO_RS01670 (WP_013232385.1, 475 aa), HSERO_RS01965 (WP_013232441.1, 460 aa)
  UDP-N-acetyl-alpha-D-muramate + L-alanine + ATP = UDP-N-acetyl-alpha-D-muramoyl-L-alanine + ADP + phosphate + H(+)
- MurD, UDP-N-acetylmuramoylalanine-D-glutamate ligase (COG0771; EC 6.3.2.9): HSERO_RS01655 (WP_013232382.1, 710 aa)
  UDP-N-acetyl-alpha-D-muramoyl-L-alanine + D-glutamate + ATP = UDP-N-acetyl-alpha-D-muramoyl-L-alanyl-D-glutamate + ADP + phosphate + H(+)
- MurE, UDP-N-acetylmuramyl tripeptide synthase (COG0769; EC 6.3.2.13): HSERO_RS01640 (WP_013232379.1, 508 aa), HSERO_RS10840 (WP_013234149.1, 857 aa), HSERO_RS10845 (WP_013234150.1, 732 aa)
  UDP-N-acetyl-alpha-D-muramoyl-L-alanyl-D-glutamate + meso-2,6-diaminopimelate + ATP = UDP-N-acetyl-alpha-D-muramoyl-L-alanyl-gamma-D-glutamyl-meso-2,6-diaminopimelate + ADP + phosphate + H(+)
- MurF, UDP-N-acetylmuramyl pentapeptide synthase (COG0770; EC 6.3.2.10): HSERO_RS01645 (WP_013232380.1, 486 aa)
  UDP-N-acetyl-alpha-D-muramoyl-L-alanyl-gamma-D-glutamyl-L-lysine + D-alanyl-D-alanine + ATP = UDP-N-acetyl-alpha-D-muramoyl-L-alanyl-gamma-D-glutamyl-L-lysyl-D-alanyl-D-alanine + ADP + phosphate + H(+)
- Rfe, UDP-N-acetylmuramyl pentapeptide phosphotransferase/UDP-N-acetylglucosamine-1-phosphate transferase (COG0472; EC 2.7.8.13): HSERO_RS01650 (WP_013232381.1, 389 aa)
  UDP-N-acetyl-alpha-D-muramoyl-L-alanyl-gamma-D-glutamyl-L-lysyl-D-alanyl-D-alanine + di-trans,octa-cis-undecaprenyl phosphate = Mur2Ac(oyl-L-Ala-gamma-D-Glu-L-Lys-D-Ala-D-Ala)-di-trans,octa-cis-undecaprenyl diphosphate + UMP
- MurG, UDP-N-acetylglucosamine:LPS N-acetylglucosamine transferase (COG0707; EC 2.4.1.227): HSERO_RS01665 (WP_013232384.1, 360 aa)
  Mur2Ac(oyl-L-Ala-gamma-D-Glu-L-Lys-D-Ala-D-Ala)-di-trans,octa-cis-undecaprenyl diphosphate + UDP-N-acetyl-alpha-D-glucosamine = beta-D-GlcNAc-(1->4)-Mur2Ac(oyl-L-Ala-gamma-D-Glu-L-Lys-D-Ala-D-Ala)-di-trans,octa-cis-undecaprenyl diphosphate + UDP + H(+)
- MurI, Glutamate racemase (COG0796; EC 5.1.1.3): HSERO_RS07755 (WP_232284915.1, 276 aa)
  L-glutamate = D-glutamate
- DdlA, D-alanine-D-alanine ligase (COG1181; EC 6.3.2.4): HSERO_RS01675 (WP_013232386.1, 334 aa), HSERO_RS10840 (WP_013234149.1, 857 aa), HSERO_RS10845 (WP_013234150.1, 732 aa)
  2 D-alanine + ATP = D-alanyl-D-alanine + ADP + phosphate + H(+)
- Alr, Alanine racemase (COG0787; EC 5.1.1.1): HSERO_RS10740 (WP_013234130.1, 359 aa), HSERO_RS19760 (WP_013235886.1, 368 aa)
  L-alanine = D-alanine
